RNA biosynthesis > DNA-dependent RNA polymerase (Pol) complexes > Pol I-V shared regulatory components > subunit 6
Actinidia chinensis, MapMan bin assignment (PLAZA 5.0)

Identifier: 15.1.6.4
Parent bin: RNA biosynthesis > DNA-dependent RNA polymerase (Pol) complexes > Pol I-V shared regulatory components

Genes assigned to this bin (1):
- Actinidia31809
